Organism: Vombatus ursinus. Proteins placed by automatic annotation (unreviewed entries).

Sub-pathway: 5,6,7,8-tetrahydrofolate from 7,8-dihydrofolate
Step 1 of 1: dihydrofolate reductase (EC 1.5.1.3). Genes: DHFR (A0A4X2LQ84)
  (6S)-5,6,7,8-tetrahydrofolate + NADP(+) = 7,8-dihydrofolate + NADPH + H(+) [RHEA:15009]

Pathway: tetrahydrofolate biosynthesis (cofactor biosynthesis) in Vombatus ursinus.
